Aflatoxin biosynthesis in Burkholderia sp. (strain CCGE1003)
Subsystem of Path2Models BMID000000141562, a genome-scale metabolic model of Burkholderia sp. (strain CCGE1003). It holds 1 reaction and 4 genes.
The model assigns no subsystems; reactions are grouped by the KEGG pathway of their KEGG reaction, so a group may be only a fragment of its pathway. Arrows are two-way because the pipeline did not curate directions.

1. Acetyl-CoA:carbon-dioxide ligase (ADP-forming) (MNXR358_i), EC 6.4.1.2
   H(+) + malonyl-CoA(5-) + ADP + phosphate <-> acetyl-CoA(4-) + ATP + bicarbonate  (intracellular)
   Genes: BC1003_1237 or BC1003_3012 or BC1003_3013 or BC1003_4586
   KEGG R00742

Genes: BC1003_1237, BC1003_3012, BC1003_3013, BC1003_4586